Chilo suppressalis
==================

Carbohydrate-active enzymes of this genome, by CAZy family (locus or protein name [GenBank protein]).
Taxonomy ID: 168631
Lineage: cellular organisms; Eukaryota; Opisthokonta; Metazoa; Eumetazoa; Bilateria; Protostomia; Ecdysozoa; Panarthropoda; Arthropoda; Mandibulata; Pancrustacea; Altocrustacea; Allotriocarida; Hexapoda; Insecta; Dicondylia; Pterygota; Neoptera; Eumetabola; Endopterygota; Aparaglossata; Panorpida; Amphiesmenoptera; Lepidoptera; Glossata; Neolepidoptera; Heteroneura; Ditrysia; Obtectomera; Pyraloidea; Crambidae; Crambinae; Chilo
Glycoside Hydrolases (GH) in 124 proteins; GlycosylTransferases (GT) in 139 proteins; Carbohydrate Esterases (CE) in 1 proteins; Auxiliary Activitys (AA) in 32 proteins; Carbohydrate-Binding Modules (CBM) in 61 proteins

GH1 (14): CHILSU_ LOCUS 6445 [CAH0686745.1]; CHILSU_ LOCUS 4932 [CAH0401699.1]; CHILSU_ LOCUS 8330 [CAH0404981.1]; CHILSU_ LOCUS 8488 [CAH0405135.1]; CHILSU_ LOCUS 10703 (fragment) [CAH2991643.1]; CHILSU_ LOCUS 8331 [CAH2988918.1]; CHILSU_ LOCUS 8844 [CAH2989497.1]; CHILSU_ LOCUS 9442 [CAH0406071.1]; CHILSU_ LOCUS 4837 [CAH2984934.1]; CHILSU_ LOCUS 8332 [CAH0404983.1]; CHILSU_ LOCUS 8673 [CAH0405313.1]; CHILSU_ LOCUS 9441 (fragment) [CAH0406070.1]; CHILSU_ LOCUS 8333 [CAH2988920.1]; CHILSU_ LOCUS 4800 [CAH0683986.1]
GH2 (2): CHILSU_ LOCUS 3749 [CAH0400553.1]; CHILSU_ LOCUS 1396 [CAH2980778.1]
GH13 (12): CHILSU_ LOCUS 4528 [CAH0401305.1]; CHILSU_ LOCUS 10928 [CAH0407528.1]; CHILSU_ LOCUS 1566 [CAH0398446.1]; CHILSU_ LOCUS 1567 [CAH0398447.1]; CHILSU_ LOCUS 8446 [CAH0405094.1]; CHILSU_ LOCUS 8445 [CAH0405093.1]; CHILSU_ LOCUS 7889 [CAH2988412.1]; CHILSU_ LOCUS 7888 (fragment) [CAH2988411.1]; CHILSU_ LOCUS 7891 (fragment) [CAH0404548.1]; CHILSU_ LOCUS 7890 [CAH0404547.1]; CHILSU_ LOCUS 8444 [CAH0689934.1]; CHILSU_ LOCUS 8443 [CAH0405092.1]
GH16 (3): CHILSU_ LOCUS 2014 [CAH0398888.1]; CHILSU_ LOCUS 2017 [CAH0398891.1]; CHILSU_ LOCUS 11115 [CAH2992139.1]
GH18 (19): CHILSU_ LOCUS 5785 [CAH0402544.1]; CHILSU_ LOCUS 5755 (fragment) [CAH0402514.1]; CHILSU_ LOCUS 6606 [CAH2986931.1]; CHILSU_ LOCUS 6605 [CAH0403335.1]; CHILSU_ LOCUS 6604 [CAH2986929.1]; CHILSU_ LOCUS 5757 (fragment) [CAH0402516.1]; CHILSU_ LOCUS 5754 (fragment) [CAH0402513.1]; CHILSU_ LOCUS 7638 [CAH0688563.1]; CHILSU_ LOCUS 6608 [CAH0403338.1]; CHILSU_ LOCUS 5748 (fragment) [CAH0402507.1]; CHILSU_ LOCUS 5749 (fragment) [CAH0402508.1]; CHILSU_ LOCUS 6609 [CAH0403339.1]; CHILSU_ LOCUS 5756 (fragment) [CAH0402515.1]; CHILSU_ LOCUS 5752 (fragment) [CAH0402511.1]; CHILSU_ LOCUS 5750 (fragment) [CAH0402509.1]; CHILSU_ LOCUS 6607 [CAH2986932.1]; CHILSU_ LOCUS 5753 (fragment) [CAH0402512.1]; CHILSU_ LOCUS 5394 [CAH0402156.1]; CHILSU_ LOCUS 10549 [CAH0407153.1]
GH18+CBM14 (2): CHILSU_ LOCUS 5758 [CAH0402517.1]; CHILSU_ LOCUS 1284 [CAH2980645.1]
GH18+GH18+CBM14 (1): CHILSU_ LOCUS 1180 [CAH2980518.1]
GH20 (6): CHILSU_ LOCUS 7011 [CAH0403729.1]; CHILSU_ LOCUS 1961 [CAH0398836.1]; CHILSU_ LOCUS 806 [CAH0666999.1]; CHILSU_ LOCUS 10509 [CAH2991415.1]; CHILSU_ LOCUS 1616 [CAH2981025.1]; CHILSU_ LOCUS 4859 [CAH0401628.1]
GH22 (11): CHILSU_ LOCUS 3986 [CAH0400784.1]; CHILSU_ LOCUS 3943 [CAH2983933.1]; CHILSU_ LOCUS 6614 (fragment) [CAH0403344.1]; CHILSU_ LOCUS 2312 [CAH0672719.1]; CHILSU_ LOCUS 6611 [CAH0403341.1]; CHILSU_ LOCUS 3985 [CAH0680016.1]; CHILSU_ LOCUS 10209 [CAH0406820.1]; CHILSU_ LOCUS 5319 [CAH0402082.1]; CHILSU_ LOCUS 10207 [CAH0406818.1]; CHILSU_ LOCUS 10208 [CAH0406819.1]; CHILSU_ LOCUS 10232 [CAH0406842.1]
GH27 (3): CHILSU_ LOCUS 6708 [CAH0403434.1]; CHILSU_ LOCUS 4623 [CAH0401400.1]; CHILSU_ LOCUS 209 [CAH2979374.1]
GH29 (1): CHILSU_ LOCUS 9981 [CAH0406600.1]
GH30 (5): CHILSU_ LOCUS 5895 [CAH0402649.1]; CHILSU_ LOCUS 5896 (fragment) [CAH0402650.1]; CHILSU_ LOCUS 5897 [CAH0402651.1]; CHILSU_ LOCUS 5898 [CAH0402652.1]; CHILSU_ LOCUS 677 [CAH0397603.1]
GH31 (6): CHILSU_ LOCUS 6946 [CAH0403664.1]; CHILSU_ LOCUS 2762 [CAH0399609.1]; CHILSU_ LOCUS 2764 [CAH0399611.1]; CHILSU_ LOCUS 2763 [CAH0399610.1]; CHILSU_ LOCUS 1719 [CAH0398598.1]; CHILSU_ LOCUS 2769 [CAH0674966.1]
GH31+CBM32 (1): CHILSU_ LOCUS 6623 [CAH0403352.1]
GH32 (4): CHILSU_ LOCUS 1204 [CAH0398095.1]; CHILSU_ LOCUS 1205 [CAH2980543.1]; CHILSU_ LOCUS 1206 [CAH0398097.1]; CHILSU_ LOCUS 1156 [CAH0398049.1]
GH35 (1): CHILSU_ LOCUS 9900 [CAH0406523.1]
GH37 (3): CHILSU_ LOCUS 6862 [CAH0403581.1]; CHILSU_ LOCUS 1168 [CAH0398060.1]; CHILSU_ LOCUS 1169 [CAH0398061.1]
GH38 (7): CHILSU_ LOCUS 3494 [CAH0400304.1]; CHILSU_ LOCUS 7487 (fragment) [CAH0404171.1]; CHILSU_ LOCUS 7488 (fragment) [CAH0404172.1]; CHILSU_ LOCUS 7486 [CAH0404170.1]; CHILSU_ LOCUS 7756 (fragment) [CAH0404424.1]; CHILSU_ LOCUS 5325 [CAH0684546.1]; CHILSU_ LOCUS 5327 [CAH0402089.1]
GH47 (4): CHILSU_ LOCUS 5260 [CAH0402021.1]; CHILSU_ LOCUS 10654 [CAH2991584.1]; CHILSU_ LOCUS 5401 [CAH2985583.1]; CHILSU_ LOCUS 649 [CAH0397575.1]
GH56 (1): CHILSU_ LOCUS 6564 [CAH0403295.1]
GH63 (1): CHILSU_ LOCUS 7240 [CAH0403945.1]
GH65 (1): CHILSU_ LOCUS 8450 [CAH0689940.1]
GH79 (2): CHILSU_ LOCUS 5030 [CAH2985163.1]; CHILSU_ LOCUS 4984 [CAH0401750.1]
GH84 (1): CHILSU_ LOCUS 4812 [CAH2984909.1]
GH85 (1): CHILSU_ LOCUS 1224 [CAH0398116.1]
GH89 (2): CHILSU_ LOCUS 1334 [CAH0398221.1]; CHILSU_ LOCUS 1333 (fragment) [CAH0398220.1]
GH116 (1): CHILSU_ LOCUS 10291 [CAH2991170.1]
GHnc (2): CHILSU_ LOCUS 4142 [CAH0400934.1]; CHILSU_ LOCUS 10277 [CAH0406886.1]
GHnc+CBM14+CBM14+CBM14 (1): CHILSU_ LOCUS 843 [CAH0667061.1]
GT1 (28): UDP-glycosyltransferase UGT40AL1 [QBK47169.1]; UDP-glycosyltransferase UGT40AN2 [QBK47172.1]; CHILSU_ LOCUS 5676 [CAH2985897.1]; CHILSU_ LOCUS 6655 [CAH0403383.1]; CHILSU_ LOCUS 3259 [CAH0400077.1]; CHILSU_ LOCUS 5659 [CAH0402418.1]; CHILSU_ LOCUS 6656 [CAH0403384.1]; CHILSU_ LOCUS 5660 [CAH2985881.1]; CHILSU_ LOCUS 6658 [CAH0403386.1]; CHILSU_ LOCUS 6661 [CAH2986998.1]; CHILSU_ LOCUS 3677 [CAH0400483.1]; CHILSU_ LOCUS 5679 [CAH0402439.1]; CHILSU_ LOCUS 3258 [CAH0400076.1]; CHILSU_ LOCUS 3610 [CAH0400417.1]; CHILSU_ LOCUS 6659 (fragment) [CAH0686962.1]; CHILSU_ LOCUS 3237 [CAH0400056.1]; CHILSU_ LOCUS 5677 [CAH0402437.1]; CHILSU_ LOCUS 5661 [CAH0402420.1]; CHILSU_ LOCUS 3260 [CAH0400078.1]; CHILSU_ LOCUS 6657 [CAH0403385.1]; CHILSU_ LOCUS 6660 [CAH0403387.1]; CHILSU_ LOCUS 6654 [CAH0403382.1]; CHILSU_ LOCUS 3085 [CAH0399914.1]; CHILSU_ LOCUS 1512 [CAH0398393.1]; CHILSU_ LOCUS 10219 [CAH0406830.1]; CHILSU_ LOCUS 10014 [CAH0406633.1]; CHILSU_ LOCUS 10132 [CAH0692636.1]; CHILSU_ LOCUS 1511 [CAH0398392.1]
GT2 (5): chitin synthase 2 (Chs2) [UQS48944.1]; CHILSU_ LOCUS 2653 [CAH0399503.1]; CHILSU_ LOCUS 581 [CAH0397510.1]; CHILSU_ LOCUS 47 [CAH0396996.1]; CHILSU_ LOCUS 8209 [CAH0404860.1]
GT3 (1): CHILSU_ LOCUS 7752 [CAH0404420.1]
GT4 (3): CHILSU_ LOCUS 5581 [CAH0402337.1]; CHILSU_ LOCUS 736 [CAH0397661.1]; CHILSU_ LOCUS 42 [CAH0396991.1]
GT7 (5): CHILSU_ LOCUS 3424 [CAH0400236.1]; CHILSU_ LOCUS 3991 [CAH0400790.1]; CHILSU_ LOCUS 3990 [CAH2983985.1]; CHILSU_ LOCUS 3993 [CAH0400791.1]; CHILSU_ LOCUS 4952 [CAH0401719.1]
GT8 (2): CHILSU_ LOCUS 3710 [CAH0400515.1]; CHILSU_ LOCUS 8899 [CAH0405534.1]
GT8+GT49 (1): CHILSU_ LOCUS 247 [CAH0397182.1]
GT10 (16): CHILSU_ LOCUS 5611 [CAH2985822.1]; CHILSU_ LOCUS 2756 [CAH2982314.1]; CHILSU_ LOCUS 158 [CAH0397098.1]; CHILSU_ LOCUS 159 [CAH0397099.1]; CHILSU_ LOCUS 886 [CAH0397801.1]; CHILSU_ LOCUS 1234 (fragment) [CAH0398126.1]; CHILSU_ LOCUS 882 (fragment) [CAH2980158.1]; CHILSU_ LOCUS 162 [CAH0397102.1]; CHILSU_ LOCUS 887 [CAH0397802.1]; CHILSU_ LOCUS 964 [CAH2980260.1]; CHILSU_ LOCUS 5232 [CAH0401993.1]; CHILSU_ LOCUS 884 [CAH2980161.1]; CHILSU_ LOCUS 161 (fragment) [CAH0397101.1]; CHILSU_ LOCUS 883 [CAH2980159.1]; CHILSU_ LOCUS 885 [CAH2980162.1]; CHILSU_ LOCUS 156 [CAH0397096.1]
GT13 (1): CHILSU_ LOCUS 7652 [CAH0404328.1]
GT14 (1): CHILSU_ LOCUS 1874 [CAH2981318.1]
GT16 (4): CHILSU_ LOCUS 2118 [CAH2981593.1]; CHILSU_ LOCUS 7402 [CAH2987853.1]; CHILSU_ LOCUS 1232 [CAH2980571.1]; CHILSU_ LOCUS 10724 [CAH0407324.1]
GT20 (1): CHILSU_ LOCUS 10477 [CAH0692985.1]
GT21 (1): CHILSU_ LOCUS 6400 [CAH2986717.1]
GT22 (4): CHILSU_ LOCUS 3575 [CAH0400385.1]; CHILSU_ LOCUS 9592 [CAH0406218.1]; CHILSU_ LOCUS 8525 [CAH0405172.1]; CHILSU_ LOCUS 93 [CAH0663485.1]
GT23 (1): CHILSU_ LOCUS 3442 [CAH0400253.1]
GT24 (1): CHILSU_ LOCUS 9407 [CAH0406035.1]
GT25 (1): CHILSU_ LOCUS 5028 [CAH0401790.1]
GT27 (1): CHILSU_ LOCUS 4128 [CAH0400920.1]
GT27+CBM13 (7): CHILSU_ LOCUS 7607 [CAH0404285.1]; CHILSU_ LOCUS 4149 [CAH0400941.1]; CHILSU_ LOCUS 5176 [CAH2985322.1]; CHILSU_ LOCUS 10211 [CAH0406821.1]; CHILSU_ LOCUS 1572 [CAH0398452.1]; CHILSU_ LOCUS 21 [CAH0396973.1]; CHILSU_ LOCUS 1570 [CAH0398450.1]
GT31 (9): CHILSU_ LOCUS 2461 (fragment) [CAH0399322.1]; CHILSU_ LOCUS 6529 [CAH2986852.1]; CHILSU_ LOCUS 6546 [CAH0403279.1]; CHILSU_ LOCUS 3660 [CAH0400466.1]; CHILSU_ LOCUS 9371 [CAH0405996.1]; CHILSU_ LOCUS 1613 [CAH2981022.1]; CHILSU_ LOCUS 1612 [CAH0398492.1]; CHILSU_ LOCUS 9642 [CAH2990435.1]; CHILSU_ LOCUS 10002 [CAH2990850.1]
GT31+GT7 (2): CHILSU_ LOCUS 6222 [CAH2986520.1]; CHILSU_ LOCUS 2462 (fragment) [CAH0399323.1]
GT32 (3): CHILSU_ LOCUS 811 (fragment) [CAH0667004.1]; CHILSU_ LOCUS 810 [CAH2980079.1]; CHILSU_ LOCUS 812 (fragment) [CAH2980081.1]
GT33 (1): CHILSU_ LOCUS 2065 [CAH0398939.1]
GT35 (1): CHILSU_ LOCUS 10333 [CAH0406943.1]
GT39 (1): CHILSU_ LOCUS 8303 [CAH0404955.1]
GT41 (2): CHILSU_ LOCUS 3042 [CAH0399873.1]; CHILSU_ LOCUS 5386 [CAH0402147.1]
GT43 (2): CHILSU_ LOCUS 3412 [CAH0400224.1]; CHILSU_ LOCUS 5322 [CAH2985493.1]
GT47+GT64 (3): CHILSU_ LOCUS 3073 [CAH0399902.1]; CHILSU_ LOCUS 9357 [CAH2990096.1]; CHILSU_ LOCUS 8774 [CAH0690758.1]
GT49 (3): CHILSU_ LOCUS 272 (fragment) [CAH0397207.1]; CHILSU_ LOCUS 326 (fragment) [CAH0397259.1]; CHILSU_ LOCUS 9221 [CAH0405851.1]
GT54+CBM94 (2): CHILSU_ LOCUS 5352 [CAH2985530.1]; CHILSU_ LOCUS 5351 [CAH0402112.1]
GT57 (2): CHILSU_ LOCUS 6129 (fragment) [CAH0402877.1]; CHILSU_ LOCUS 521 [CAH0397450.1]
GT58 (1): CHILSU_ LOCUS 9420 [CAH0406048.1]
GT59 (1): CHILSU_ LOCUS 7078 [CAH0403791.1]
GT61 (1): CHILSU_ LOCUS 8133 [CAH0404786.1]
GT65 (1): CHILSU_ LOCUS 8127 [CAH0404780.1]
GT66 (2): CHILSU_ LOCUS 3755 [CAH2983465.1]; CHILSU_ LOCUS 9565 [CAH0406191.1]
GT68 (1): CHILSU_ LOCUS 7285 [CAH2987719.1]
GT76 (1): CHILSU_ LOCUS 2635 [CAH0399485.1]
GT92 (3): CHILSU_ LOCUS 6218 [CAH2986505.1]; CHILSU_ LOCUS 1451 [CAH2980841.1]; CHILSU_ LOCUS 1033 [CAH0397933.1]
GT98 (1): CHILSU_ LOCUS 7195 [CAH0403903.1]
GT105 (4): CHILSU_ LOCUS 320 (fragment) [CAH0663857.1]; CHILSU_ LOCUS 10302 [CAH2991182.1]; CHILSU_ LOCUS 665 (fragment) [CAH0397591.1]; CHILSU_ LOCUS 9364 [CAH0405990.1]
GTnc (2): CHILSU_ LOCUS 8299 [CAH0404951.1]; CHILSU_ LOCUS 5228 [CAH0401990.1]
CE9 (1): CHILSU_ LOCUS 565 [CAH0397494.1]
AA1 (4): CHILSU_ LOCUS 6594 [CAH0403325.1]; CHILSU_ LOCUS 6595 [CAH0403326.1]; CHILSU_ LOCUS 9738 [CAH0406363.1]; CHILSU_ LOCUS 9745 [CAH0406370.1]
AA1+AA1 (1): CHILSU_ LOCUS 9743 (fragment) [CAH0406368.1]
AA3 (24): CHILSU_ LOCUS 2466 [CAH0399327.1]; CHILSU_ LOCUS 6044 [CAH0402795.1]; CHILSU_ LOCUS 6038 [CAH0402789.1]; CHILSU_ LOCUS 6045 [CAH0402796.1]; CHILSU_ LOCUS 6040 [CAH0402791.1]; CHILSU_ LOCUS 6039 [CAH2986306.1]; CHILSU_ LOCUS 5982 [CAH0402734.1]; CHILSU_ LOCUS 6717 (fragment) [CAH0403443.1]; CHILSU_ LOCUS 6041 [CAH0402792.1]; CHILSU_ LOCUS 4305 [CAH0401091.1]; CHILSU_ LOCUS 6001 [CAH0402753.1]; CHILSU_ LOCUS 6043 [CAH0402794.1]; CHILSU_ LOCUS 4306 [CAH0401092.1]; CHILSU_ LOCUS 5847 [CAH0402601.1]; CHILSU_ LOCUS 6037 [CAH0402788.1]; CHILSU_ LOCUS 6634 [CAH2986966.1]; CHILSU_ LOCUS 1173 [CAH0398065.1]; CHILSU_ LOCUS 10197 [CAH0406808.1]; CHILSU_ LOCUS 1223 [CAH0398115.1]; CHILSU_ LOCUS 10321 [CAH0692829.1]; CHILSU_ LOCUS 1202 [CAH0398093.1]; CHILSU_ LOCUS 155 [CAH0397095.1]; CHILSU_ LOCUS 9233 [CAH0405863.1]; CHILSU_ LOCUS 1203 [CAH2980541.1]
AA15 (3): CHILSU_ LOCUS 4260 [CAH0401048.1]; CHILSU_ LOCUS 6121 [CAH0685922.1]; CHILSU_ LOCUS 9653 [CAH0692153.1]
CBM14 (16): CHILSU_ LOCUS 5685 [CAH2985911.1]; CHILSU_ LOCUS 4141 [CAH0400933.1]; CHILSU_ LOCUS 5513 [CAH2985708.1]; CHILSU_ LOCUS 7639 [CAH0404316.1]; CHILSU_ LOCUS 4561 [CAH0401338.1]; CHILSU_ LOCUS 5536 [CAH0402292.1]; CHILSU_ LOCUS 2276 [CAH2981764.1]; CHILSU_ LOCUS 7706 [CAH2988202.1]; CHILSU_ LOCUS 10301 [CAH0406911.1]; CHILSU_ LOCUS 9012 [CAH2989691.1]; CHILSU_ LOCUS 8106 [CAH0404760.1]; CHILSU_ LOCUS 8411 [CAH0689901.1]; CHILSU_ LOCUS 11200 [CAH0407798.1]; CHILSU_ LOCUS 8105 [CAH0404759.1]; CHILSU_ LOCUS 23 [CAH2979168.1]; CHILSU_ LOCUS 11224 [CAH2992259.1]
CBM14+CBM14 (1): CHILSU_ LOCUS 9151 [CAH0405782.1]
CBM14+CBM14+CBM14 (9): CHILSU_ LOCUS 9153 [CAH0405784.1]; CHILSU_ LOCUS 9223 [CAH0405853.1]; CHILSU_ LOCUS 9150 [CAH2989851.1]; CHILSU_ LOCUS 9122 [CAH0691108.1]; CHILSU_ LOCUS 9154 [CAH0405785.1]; CHILSU_ LOCUS 9155 [CAH0691141.1]; CHILSU_ LOCUS 9226 [CAH0405856.1]; CHILSU_ LOCUS 9224 [CAH0405854.1]; CHILSU_ LOCUS 9152 [CAH0405783.1]
CBM14+CBM14+CBM14+CBM14+CBM14+CBM14 (1): CHILSU_ LOCUS 7580 [CAH0404260.1]
CBM14+CBM14+CBM14+CBM14+CBM14+CBM14+CBM14 (2): CHILSU_ LOCUS 7577 [CAH2988054.1]; CHILSU_ LOCUS 7581 [CAH2988062.1]
CBM14+CBM14+CBM14+CBM14+CBM14+CBM14+CBM14+CBM14 (2): CHILSU_ LOCUS 7584 [CAH0404264.1]; CHILSU_ LOCUS 2552 [CAH0674526.1]
CBM14+CBM14+CBM14+CBM14+CBM14+CBM14+CBM14+CBM14+CBM14+CBM14+CBM14 (1): CHILSU_ LOCUS 7579 [CAH0688445.1]
CBM14+CBM14+CBM14+CBM14+CBM14+CBM14+CBM14+CBM14+CBM14+CBM14+CBM14+CBM14+CBM14+CBM14 (1): CHILSU_ LOCUS 972 [CAH0397875.1]
CBM14+GH18+CBM14+CBM14+CBM14+CBM14+CBM14+GH18+GH18+CBM14+GH18 (1): CHILSU_ LOCUS 9908 [CAH0406531.1]
CBM21 (2): CHILSU_ LOCUS 1932 [CAH2981383.1]; CHILSU_ LOCUS 7088 [CAH0403800.1]
CBM39 (1): CHILSU_ LOCUS 2015 (fragment) [CAH0398889.1]
CBM39+GH16 (4): CHILSU_ LOCUS 2019 [CAH0398893.1]; CHILSU_ LOCUS 2018 (fragment) [CAH0398892.1]; CHILSU_ LOCUS 2022 [CAH0398896.1]; CHILSU_ LOCUS 2016 [CAH0398890.1]
CBM47 (2): CHILSU_ LOCUS 5046 [CAH0684263.1]; CHILSU_ LOCUS 5075 [CAH2985212.1]
CBM48+GH13 (1): CHILSU_ LOCUS 3999 [CAH0400797.1]
CBM50 (1): CHILSU_ LOCUS 3770 [CAH0400574.1]
CBM57 (1): CHILSU_ LOCUS 9823 [CAH0406449.1]
CBMnc (1): CHILSU_ LOCUS 8080 [CAH0689569.1]